glycerol degradation I in Chlorella ohadii
Subsystem of Chlorella Ohadii GEM (fayazsoleymani/c_ohadii_GEM), a genome-scale metabolic model of Chlorella ohadii. It holds 4 reactions and 5 genes.
The model file names no subsystems; reactions are grouped by the subsystem or pathway that their identifiers have in BiGG, VMH, KEGG or MetaCyc, so a group may be only a fragment of its pathway.

1. glycerol-3-phosphate dehydrogenase, EC 1.1.5.3
   sn-glycerol 3-phosphate + ETR-Quinones => glycerone phosphate + ETR-Quinols  (mitochondrion)
   Genes: KAI7843591.1

2. methioninemdashtRNA ligase, EC 6.1.1.10
   Initiation-tRNAmet + ATP + L-methionine => AMP + diphosphate + L-methionyl-tRNAfmet  (cytoplasm)
   Genes: KAI7842590.1 and KAI7845382.1 and KAI7845383.1

3. tRXN_HYDROXYMETHYLBILANE_mi_ch
   preuroporphyrinogen [mitochondrion] => preuroporphyrinogen [chloroplast]

4. glycerol kinase, EC 2.7.1.30
   sn-glycerol 3-phosphate + H+ + ADP => glycerol + ATP  (cytoplasm)
   Genes: KAI7844552.1

Genes: KAI7843591.1, KAI7842590.1, KAI7845382.1, KAI7845383.1, KAI7844552.1